Organism: Flavivirga aquatica. Proteins placed by automatic annotation (unreviewed entries).

Member: 3-deoxy-8-phosphooctulonate synthase (EC 2.5.1.55). Genes: A8C32_07350 (A0A1E5SIQ1)
  D-arabinose 5-phosphate + phosphoenolpyruvate + H2O = 3-deoxy-alpha-D-manno-2-octulosonate-8-phosphate + phosphate [RHEA:14053]

Pathway: lipopolysaccharide biosynthesis (bacterial outer membrane biogenesis) in Flavivirga aquatica.
